# Pentose phosphate pathway - Leptothrix cholodnii
KEGG pathway lch00030
Organism: Leptothrix cholodnii (Prokaryotes > Bacteria > Betaproteobacteria > Leptothrix)
Derived from the reference map by orthology, which does not show that the pathway is active here.
Class: Metabolism > Carbohydrate metabolism

Pentose phosphate pathway, non-oxidative phase, fructose-6P => ribose-5P (module M00007, complete in this genome):
Step 1: D-Fructose 6-phosphate + D-Glyceraldehyde 3-phosphate <=> D-Erythrose 4-phosphate + D-Xylulose 5-phosphate (R01067, EC 2.2.1.1). Catalysed by transketolase: Lcho_0220, Lcho_0412, Lcho_3753, Lcho_4274, Lcho_4275.
Step 2: D-Erythrose 4-phosphate + D-Fructose 6-phosphate <=> Sedoheptulose 7-phosphate + D-Glyceraldehyde 3-phosphate. Sedoheptulose 7-phosphate + D-Glyceraldehyde 3-phosphate <=> D-Erythrose 4-phosphate + D-Fructose 6-phosphate (R08575, EC 2.2.1.2). Catalysed by transaldolase: Lcho_0935, Lcho_3386.
Step 3: Sedoheptulose 7-phosphate + D-Glyceraldehyde 3-phosphate <=> D-Ribose 5-phosphate + D-Xylulose 5-phosphate (R01641, EC 2.2.1.1). Catalysed by transketolase: Lcho_0220, Lcho_0412, Lcho_3753, Lcho_4274, Lcho_4275.
Step 4: D-Xylulose 5-phosphate <=> D-Ribulose 5-phosphate. D-Ribulose 5-phosphate <=> D-Xylulose 5-phosphate (R01529, EC 5.1.3.1). Catalysed by ribulose-phosphate 3-epimerase: Lcho_3756, Lcho_3899.
Step 5: D-Ribulose 5-phosphate <=> D-Ribose 5-phosphate. D-Ribose 5-phosphate <=> D-Ribulose 5-phosphate (R01056, EC 5.3.1.6). Catalysed by ribose 5-phosphate isomerase A: Lcho_1056; ribose 5-phosphate isomerase B: Lcho_0410.

Pentose phosphate pathway (Pentose phosphate cycle) (module M00004, partly present):
Step 1: beta-D-Glucose 6-phosphate => D-Glucono-1,5-lactone 6-phosphate. beta-D-Glucose 6-phosphate + NADP+ <=> D-Glucono-1,5-lactone 6-phosphate + NADPH + H+ (R02736, EC 1.1.1.363, 1.1.1.49). Catalysed by glucose-6-phosphate 1-dehydrogenase: Lcho_3387. Alternatively: beta-D-Glucose 6-phosphate + NAD+ <=> D-Glucono-1,5-lactone 6-phosphate + NADH + H+ (R10907, EC 1.1.1.363). Catalysed by glucose-6-phosphate 1-dehydrogenase: Lcho_3387.
Step 2: D-Glucono-1,5-lactone 6-phosphate => 6-Phospho-D-gluconate. Reaction R02035. No gene is listed for this step.
Step 3: 6-Phospho-D-gluconate => D-Ribulose 5-phosphate. Reaction R01528 or R10221. No gene is listed for this step.
Step 4: D-Ribulose 5-phosphate <=> D-Xylulose 5-phosphate. Reaction R01529 (Lcho_3756, Lcho_3899), as in step 4 of module M00007.
Step 5: From the product of step 3: D-Ribulose 5-phosphate <=> D-Ribose 5-phosphate. Reaction R01056 (Lcho_1056, Lcho_0410), as in step 5 of module M00007.
Step 6: D-Ribose 5-phosphate + D-Xylulose 5-phosphate <=> Sedoheptulose 7-phosphate + D-Glyceraldehyde 3-phosphate. Reaction R01641 (Lcho_0220, Lcho_0412, Lcho_3753, Lcho_4274, Lcho_4275), as in step 3 of module M00007.
Step 7: Sedoheptulose 7-phosphate + D-Glyceraldehyde 3-phosphate <=> D-Erythrose 4-phosphate + D-Fructose 6-phosphate. Reaction R08575 (Lcho_0935, Lcho_3386), as in step 2 of module M00007.
Step 8: D-Erythrose 4-phosphate + D-Xylulose 5-phosphate <=> D-Fructose 6-phosphate + D-Glyceraldehyde 3-phosphate. Reaction R01067 (Lcho_0220, Lcho_0412, Lcho_3753, Lcho_4274, Lcho_4275), as in step 1 of module M00007.
Step 9: D-Fructose 6-phosphate <=> alpha-D-Glucose 6-phosphate. alpha-D-Glucose 6-phosphate <=> D-Fructose 6-phosphate (R13199, EC 5.3.1.9). Catalysed by glucose-6-phosphate isomerase: Lcho_3385.
Step 10: alpha-D-Glucose 6-phosphate <=> beta-D-Glucose 6-phosphate (R02739, EC 5.3.1.9). Catalysed by glucose-6-phosphate isomerase: Lcho_3385.

Entner-Doudoroff pathway, glucose-6P => glyceraldehyde-3P + pyruvate (module M00008, partly present):
Step 1: beta-D-Glucose 6-phosphate => D-Glucono-1,5-lactone 6-phosphate. Reaction R02736 (Lcho_3387), as in step 1 of module M00004.
Step 2: D-Glucono-1,5-lactone 6-phosphate => 6-Phospho-D-gluconate. Reaction R02035. No gene is listed for this step.
Step 3: 6-Phospho-D-gluconate => 2-Dehydro-3-deoxy-6-phospho-D-gluconate. 6-Phospho-D-gluconate <=> 2-Dehydro-3-deoxy-6-phospho-D-gluconate + H2O (R02036, EC 4.2.1.12). Catalysed by phosphogluconate dehydratase: Lcho_2919.
Step 4: 2-Dehydro-3-deoxy-6-phospho-D-gluconate <=> D-Glyceraldehyde 3-phosphate + Pyruvate (R05605, EC 4.1.2.14). Catalysed by 2-dehydro-3-deoxyphosphogluconate aldolase / (4S)-4-hydroxy-2-oxoglutarate aldolase: Lcho_2918.

Formaldehyde assimilation, ribulose monophosphate pathway (module M00345, partly present):
Step 1: D-Ribulose 5-phosphate + Formaldehyde <=> D-arabino-Hex-3-ulose 6-phosphate. Reaction R05338. No gene is listed for this step.
Step 2: D-arabino-Hex-3-ulose 6-phosphate <=> D-Fructose 6-phosphate. Reaction R05339. No gene is listed for this step.
Step 3: D-Fructose 6-phosphate => D-Fructose 1,6-bisphosphate. ATP + D-Fructose 6-phosphate <=> ADP + D-Fructose 1,6-bisphosphate (R00756, EC 2.7.1.11). Catalysed by ATP-dependent phosphofructokinase / diphosphate-dependent phosphofructokinase: Lcho_0041, Lcho_3976.
Step 4: D-Fructose 1,6-bisphosphate <=> D-Glyceraldehyde 3-phosphate. D-Fructose 1,6-bisphosphate <=> Glycerone phosphate + D-Glyceraldehyde 3-phosphate (R01068, EC 4.1.2.13). Catalysed by fructose-bisphosphate aldolase, class II: Lcho_0361, Lcho_3751; fructose-bisphosphate aldolase, class I: Lcho_0886.

Further reactions:
* D-Ribose 5-phosphate <=> 5-Phospho-alpha-D-ribose 1-diphosphate. ATP + D-Ribose 5-phosphate <=> AMP + 5-Phospho-alpha-D-ribose 1-diphosphate (R01049, EC 2.7.6.1). Catalysed by ribose-phosphate pyrophosphokinase: Lcho_2496, Lcho_3498.
* D-Glyceraldehyde => D-Glycerate. D-Glyceraldehyde + H2O + Oxidized ferredoxin <=> D-Glycerate + H+ + Reduced ferredoxin (R08571, EC 1.2.7.5). Catalysed by aldehyde:ferredoxin oxidoreductase: Lcho_1817.
* 2-Dehydro-3-deoxy-D-gluconate => 2-Dehydro-3-deoxy-6-phospho-D-gluconate. ATP + 2-Dehydro-3-deoxy-D-gluconate <=> ADP + 2-Dehydro-3-deoxy-6-phospho-D-gluconate (R01541, EC 2.7.1.45). Catalysed by 2-dehydro-3-deoxygluconokinase: Lcho_2477.
* D-Fructose 6-phosphate <=> D-Fructose 1,6-bisphosphate. Diphosphate + D-Fructose 6-phosphate <=> Orthophosphate + D-Fructose 1,6-bisphosphate (R00764, EC 2.7.1.90). Catalysed by ATP-dependent phosphofructokinase / diphosphate-dependent phosphofructokinase: Lcho_0041, Lcho_3976.
* D-Fructose 1,6-bisphosphate => D-Fructose 6-phosphate. D-Fructose 1,6-bisphosphate + H2O <=> D-Fructose 6-phosphate + Orthophosphate (R00762, EC 3.1.3.11). Catalysed by fructose-1,6-bisphosphatase I / sedoheptulose-1,7-bisphosphatase: Lcho_3755; fructose-1,6-bisphosphatase I: Lcho_1763.
* alpha-D-Glucose 6-phosphate <=> beta-D-Fructose 6-phosphate (R02740, EC 5.3.1.9). Catalysed by glucose-6-phosphate isomerase: Lcho_3385.
* D-Gluconic acid => 6-Phospho-D-gluconate. ATP + D-Gluconic acid <=> ADP + 6-Phospho-D-gluconate (R01737, EC 2.7.1.12). Catalysed by gluconokinase: Lcho_0327.
* D-Gluconic acid <=> 2-Keto-D-gluconic acid. D-Gluconic acid + NADP+ <=> 2-Keto-D-gluconic acid + NADPH + H+ (R01739, EC 1.1.1.215). Catalysed by glyoxylate/hydroxypyruvate/2-ketogluconate reductase: Lcho_1989.
* D-Glycerate => 2-Phospho-D-glycerate. D-Glycerate + ATP <=> 2-Phospho-D-glycerate + ADP (R08572, EC 2.7.1.165). Catalysed by glycerate 2-kinase: Lcho_1132, Lcho_3177.
* D-Glucono-1,5-lactone => D-Gluconic acid. D-Glucono-1,5-lactone + H2O <=> D-Gluconic acid (R01519, EC 3.1.1.17). Catalysed by gluconolactonase: Lcho_0714, Lcho_1111.
* alpha-D-Ribose 1-phosphate <=> D-Ribose 5-phosphate (R01057, EC 5.4.2.2). Catalysed by phosphoglucomutase: Lcho_1888.

Modules complete in this genome:
* PRPP biosynthesis, ribose-5P => PRPP (M00005)
* Pentose phosphate pathway, non-oxidative phase, fructose-6P => ribose-5P (M00007)
